[NiFe] hydrogenase maturation in Methanolobus tindarius DSM 2278

Class: Protein modification. Proteins placed by automatic annotation (unreviewed entries).

Member. Genes: MettiDRAFT_2988 (W9E1K0)
  C-terminal L-cysteinyl-[HypE protein] + carbamoyl phosphate + ATP + H2O = C-terminal S-carboxamide-L-cysteinyl-[HypE protein] + AMP + phosphate + diphosphate + H(+) [RHEA:55636]
